Organism: Aquilegia oxysepala
Source: MapMan bin assignment (PLAZA 5.0)

Cuticular lipid formation (33):
Aqoxy7G02489, Aqoxy2G01040, Aqoxy1G00099, Aqoxy2G01883, Aqoxy2G01270, Aqoxy2G01269, Aqoxy2G01374, Aqoxy4G02639, Aqoxy2G01979, Aqoxy1G00891, Aqoxy1G00890, Aqoxy7G00285, Aqoxy7G00290, Aqoxy4G02881, Aqoxy2G01265, Aqoxy177s002, Aqoxy7G03248, Aqoxy1G01296, Aqoxy2G01266, Aqoxy2G00945, Aqoxy6G02773, Aqoxy2G01279, Aqoxy2G01295, Aqoxy4G02647, Aqoxy1G01870,
Aqoxy3G01563, Aqoxy7G00023, Aqoxy6G01895, Aqoxy2G01268, Aqoxy3G04252, Aqoxy2G03719, Aqoxy7G04043, Aqoxy5G03921

Alkyl-hydrocinnamate biosynthesis (1):
Aqoxy3G01662

Biosynthesis regulation (2):
Aqoxy7G02225, Aqoxy5G03211

Export (4):
Aqoxy1G00228, Aqoxy1G00229, Aqoxy3G01556, Aqoxy3G04356

Polyester biosynthesis (7):
Aqoxy6G01928, Aqoxy3G00576, Aqoxy1G00011, Aqoxy5G00055, Aqoxy7G00277, Aqoxy5G04334, Aqoxy7G00013

MapMan bin: Cell wall organisation > cutin and suberin
Identifier: 21.9
Parent bin: Cell wall organisation
Child terms with annotated genes: Cell wall organisation > cutin and suberin > cuticular lipid formation (33); Cell wall organisation > cutin and suberin > alkyl-hydrocinnamate biosynthesis (1); Cell wall organisation > cutin and suberin > biosynthesis regulation (2); Cell wall organisation > cutin and suberin > export (4); Cell wall organisation > cutin and suberin > cutin polyester biosynthesis (7)
